Organism: Cafeteria roenbergensis. Proteins placed by automatic annotation (unreviewed entries).

Sub-pathway: L-kynurenine from L-tryptophan
Step 1 of 2: tryptophan 2,3-dioxygenase (EC 1.13.11.11). Genes: FNF29_03548 (A0A5A8CTT6)
  L-tryptophan + O2 = N-formyl-L-kynurenine [RHEA:24536]

Pathway: L-tryptophan degradation via kynurenine pathway (amino-acid degradation) in Cafeteria roenbergensis.
